5-phospho-alpha-D-ribose 1-diphosphate biosynthesis in Legionella norrlandica

Class: Metabolic intermediate biosynthesis. Proteins placed by automatic annotation (unreviewed entries).

Sub-pathway: 5-phospho-alpha-D-ribose 1-diphosphate from D-ribose 5-phosphate (route I)
Step 1 of 1: ribose-phosphate diphosphokinase (EC 2.7.6.1). Genes: prs (EP47_12785, A0A0A2SS11)
  D-ribose 5-phosphate + ATP = 5-phospho-alpha-D-ribose 1-diphosphate + AMP + H(+) [RHEA:15609]

Not placed at a step:
Member: phosphopentomutase (EC 5.4.2.7). Genes: deoB (EP47_09770, A0A0A2SMH3)
  2-deoxy-alpha-D-ribose 1-phosphate = 2-deoxy-D-ribose 5-phosphate [RHEA:27658]
  alpha-D-ribose 1-phosphate = D-ribose 5-phosphate [RHEA:18793]
